Valine, leucine and isoleucine degradation - Dyadobacter fanqingshengii
KEGG pathway dfq00280
Organism: Dyadobacter fanqingshengii (Prokaryotes > Bacteria > Bacteroidota > Dyadobacter)
Derived from the reference map by orthology, which does not show that the pathway is active here.
Class: Metabolism > Amino acid metabolism

## Propanoyl-CoA metabolism, propanoyl-CoA => succinyl-CoA (module M00741, partly present)
1) Propanoyl-CoA => (S)-Methylmalonyl-CoA. ATP + Propanoyl-CoA + HCO3- <=> ADP + Orthophosphate + (S)-Methylmalonyl-CoA (R01859, EC 6.4.1.3). Catalysed by propionyl-CoA carboxylase beta subunit: NFI81_23665.
2) (S)-Methylmalonyl-CoA <=> (R)-Methylmalonyl-CoA. (R)-Methylmalonyl-CoA <=> (S)-Methylmalonyl-CoA (R02765, EC 5.1.99.1). Catalysed by methylmalonyl-CoA/ethylmalonyl-CoA epimerase: mce (NFI81_22625).
3) (R)-Methylmalonyl-CoA <=> Succinyl-CoA (R00833, EC 5.4.99.2). Catalysed by methylmalonyl-CoA mutase: scpA (NFI81_26225), NFI81_26230.

## Further reactions
- L-Leucine <=> 4-Methyl-2-oxopentanoate. L-Leucine + 2-Oxoglutarate <=> 4-Methyl-2-oxopentanoate + L-Glutamate (R01090, EC 2.6.1.42). Catalysed by branched-chain amino acid aminotransferase: NFI81_22175.
- Enzyme N6-(dihydrolipoyl)lysine => Enzyme N6-(lipoyl)lysine. Enzyme N6-(dihydrolipoyl)lysine + NAD+ <=> Enzyme N6-(lipoyl)lysine + NADH + H+ (R07618, EC 1.8.1.4). Catalysed by dihydrolipoyl dehydrogenase: lpdA (NFI81_18495).
- (S)-3-Hydroxy-3-methylglutaryl-CoA => Acetoacetate. (S)-3-Hydroxy-3-methylglutaryl-CoA <=> Acetyl-CoA + Acetoacetate (R01360, EC 4.1.3.4). Catalysed by hydroxymethylglutaryl-CoA lyase: NFI81_16315.
- (S)-2-Methylbutanoyl-CoA => 2-Methylbut-2-enoyl-CoA. (S)-2-Methylbutanoyl-CoA + Acceptor <=> 2-Methylbut-2-enoyl-CoA + Reduced acceptor (R03172, EC 1.3.8.1). Catalysed by butyryl-CoA dehydrogenase: NFI81_23535.
- 2-Methylacetoacetyl-CoA => Propanoyl-CoA + Acetyl-CoA. Propanoyl-CoA + Acetyl-CoA <=> CoA + 2-Methylacetoacetyl-CoA (R00927, EC 2.3.1.16). Catalysed by acetyl-CoA acyltransferase: NFI81_20575.
- Acetyl-CoA <=> Acetoacetyl-CoA. 2 Acetyl-CoA <=> CoA + Acetoacetyl-CoA (R00238, EC 2.3.1.16, 2.3.1.9). Catalysed by acetyl-CoA C-acetyltransferase: NFI81_09440; acetyl-CoA acyltransferase: NFI81_20575.
- 2-Methylpropanoyl-CoA => 2-Methylprop-2-enoyl-CoA. 2-Methylpropanoyl-CoA + Acceptor <=> 2-Methylprop-2-enoyl-CoA + Reduced acceptor (R02661, EC 1.3.8.1). Catalysed by butyryl-CoA dehydrogenase: NFI81_23535.
- Acetoacetate => Acetoacetyl-CoA. ATP + Acetoacetate + CoA <=> AMP + Diphosphate + Acetoacetyl-CoA (R01357, EC 6.2.1.16). Catalysed by acetoacetyl-CoA synthetase: NFI81_19050.
- L-Valine <=> 3-Methyl-2-oxobutanoic acid. L-Valine + 2-Oxoglutarate <=> 3-Methyl-2-oxobutanoic acid + L-Glutamate (R01214, EC 2.6.1.42). Catalysed by branched-chain amino acid aminotransferase: NFI81_22175.
- 2-Methyl-3-oxopropanoate => Propanoyl-CoA. 2-Methyl-3-oxopropanoate + CoA + NAD+ <=> Propanoyl-CoA + CO2 + NADH + H+ (R00922, EC 1.2.1.27). Catalysed by malonate-semialdehyde dehydrogenase (acetylating) / methylmalonate-semialdehyde dehydrogenase: NFI81_10810.
- L-Isoleucine <=> (S)-3-Methyl-2-oxopentanoic acid. L-Isoleucine + 2-Oxoglutarate <=> (S)-3-Methyl-2-oxopentanoic acid + L-Glutamate (R02199, EC 2.6.1.42). Catalysed by branched-chain amino acid aminotransferase: NFI81_22175.

## Compounds on the reference map, across all species
Acetyl-CoA; Thiamin diphosphate; Succinyl-CoA; Propanoyl-CoA; L-Leucine; 3-Methyl-2-oxobutanoic acid; Acetoacetate; L-Valine; 4-Methyl-2-oxopentanoate; Acetoacetyl-CoA; 2-Methyl-3-oxopropanoate; (S)-3-Hydroxy-3-methylglutaryl-CoA; L-Isoleucine; 2-Methylpropanoyl-CoA; (S)-3-Methyl-2-oxopentanoic acid; (S)-Methylmalonyl-CoA; (R)-3-Amino-2-methylpropanoate; (R)-Methylmalonyl-CoA; Methylmalonate; 3-Methylbutanoyl-CoA; 3-Methylcrotonyl-CoA; 3-Methylglutaconyl-CoA; L-3-Aminoisobutanoate; 2-Methylacetoacetyl-CoA; 2-Methylbut-2-enoyl-CoA; 2-Methylprop-2-enoyl-CoA; (2S,3S)-3-Hydroxy-2-methylbutanoyl-CoA; Branched chain fatty acid; 3-Hydroxyisovaleryl-CoA; (S)-3-Hydroxyisobutyryl-CoA; (S)-3-Hydroxyisobutyrate; (S)-Methylmalonate semialdehyde; Enzyme N6-(lipoyl)lysine; Enzyme N6-(dihydrolipoyl)lysine; 3-Methyl-1-hydroxybutyl-ThPP; [Dihydrolipoyllysine-residue (2-methylpropanoyl)transferase] S-(3-methylbutanoyl)dihydrolipoyllysine; 2-Methyl-1-hydroxypropyl-ThPP; [Dihydrolipoyllysine-residue (2-methylpropanoyl)transferase] S-(2-methylpropanoyl)dihydrolipoyllysine; 2-Methyl-1-hydroxybutyl-ThPP; [Dihydrolipoyllysine-residue (2-methylpropanoyl)transferase] S-(2-methylbutanoyl)dihydrolipoyllysine; (S)-2-Methylbutanoyl-CoA; 3-Hydroxyisovalerate

## Related pathways
- Citrate cycle (TCA cycle); Pyrimidine metabolism; Valine, leucine and isoleucine biosynthesis; Propanoate metabolism; Terpenoid backbone biosynthesis
